Protein homeostasis > autophagy > phagophore expansion > ATG8-binding cargo receptor activities > cargo receptor protein (PUX7/8/9/13)
Punica granatum, MapMan bin assignment (PLAZA 5.0)

Identifier: 19.3.3.1.4
Parent bin: Protein homeostasis > autophagy > phagophore expansion > ATG8-binding cargo receptor activities

Genes assigned to this bin (3):
- PGR042G2076
- PGR044G0319
- PGR031G1229
